Novobiocin biosynthesis - Olivibacter sp. LS-1
KEGG pathway oli00401
Organism: Olivibacter sp. LS-1 (Prokaryotes > Bacteria > Bacteroidota > Olivibacter)
Projected from a reference pathway through KEGG orthologs, so not all of it need apply to this organism.
Class: Metabolism > Biosynthesis of other secondary metabolites

[Reactions]
L-Tyrosine <=> 3-(4-Hydroxyphenyl)pyruvate. L-Tyrosine + 2-Oxoglutarate <=> 3-(4-Hydroxyphenyl)pyruvate + L-Glutamate (R00734, EC 2.6.1.1, 2.6.1.9). Catalysed by aspartate aminotransferase: FKG96_13895, FKG96_17080; histidinol-phosphate aminotransferase: hisC (FKG96_23285).
Prephenate => 3-(4-Hydroxyphenyl)pyruvate. Prephenate + NAD+ <=> 3-(4-Hydroxyphenyl)pyruvate + CO2 + NADH + H+ (R01728, EC 1.3.1.12). Catalysed by prephenate dehydrogenase: FKG96_04970.
